Clusters of the STRING functional association network
Organism: Prunus persica

SWEET sugar transporter, and Sucrose/H+ symporter, plant: PRUPE_8G052700, PRUPE_5G175500, PRUPE_3G283400, PRUPE_8G253500, PRUPE_7G170700, PRUPE_4G072300
Sucrose transport, and HMG-box domain: PRUPE_5G183100, PRUPE_2G245600, PRUPE_1G290100, PRUPE_6G355900, PRUPE_1G051100
TRAMP complex, and Methyl-CpG-binding domain-containing protein 13-like: PRUPE_6G042500, PRUPE_6G291600, PRUPE_3G314400, PRUPE_2G262700, PRUPE_2G292800, PRUPE_3G190200, PRUPE_2G186200
Mixed, incl. Degradation of the extracellular matrix, and Subtilisin-like protease, fibronectin type-III domain: PRUPE_8G040700, PRUPE_8G086300, PRUPE_7G088100, PRUPE_7G129800, PRUPE_6G002300, PRUPE_6G031400, PRUPE_6G241400, PRUPE_6G339400, PRUPE_6G360500, PRUPE_5G028100, PRUPE_5G038800, PRUPE_5G042000, PRUPE_5G085400, PRUPE_5G095100, PRUPE_5G133700, PRUPE_5G184100, PRUPE_4G001800, PRUPE_3G141200, PRUPE_3G277700, PRUPE_3G278000, PRUPE_3G277500, PRUPE_3G277900, PRUPE_3G277800, PRUPE_3G277400, PRUPE_3G277300, PRUPE_3G278100, PRUPE_3G277600, PRUPE_2G029500, PRUPE_2G105800, PRUPE_2G135100, PRUPE_2G204500, PRUPE_2G204300, PRUPE_2G219200, PRUPE_2G254700, PRUPE_2G329000, PRUPE_1G198800, PRUPE_1G457200, PRUPE_8G040900, PRUPE_8G107300, PRUPE_7G163700, PRUPE_5G133500, PRUPE_5G133600, PRUPE_7G188500, PRUPE_6G031500, PRUPE_4G218600, PRUPE_5G068200, PRUPE_3G147300, PRUPE_3G250900, PRUPE_3G273500, PRUPE_3G193800, PRUPE_4G218500, PRUPE_2G204200, PRUPE_1G354500
Degradation of the extracellular matrix, and Peptidase S8, subtilisin, Ser-active site: PRUPE_8G086300, PRUPE_6G002300, PRUPE_6G031400, PRUPE_5G042000, PRUPE_5G133700, PRUPE_4G001800, PRUPE_3G277700, PRUPE_3G278000, PRUPE_3G277500, PRUPE_3G277900, PRUPE_3G277800, PRUPE_3G277300, PRUPE_3G278100, PRUPE_3G277600, PRUPE_2G105800, PRUPE_2G135100, PRUPE_2G204500, PRUPE_2G204300, PRUPE_1G198800, PRUPE_5G133500, PRUPE_5G133600, PRUPE_7G188500, PRUPE_6G031500, PRUPE_4G218600, PRUPE_5G068200, PRUPE_3G147300, PRUPE_3G250900, PRUPE_3G193800, PRUPE_4G218500
Zinc-dependent metalloprotease, and Peptidase S8, subtilisin, Ser-active site: PRUPE_8G086300, PRUPE_6G031400, PRUPE_5G042000, PRUPE_5G133700, PRUPE_4G001800, PRUPE_3G278000, PRUPE_3G277500, PRUPE_3G277900, PRUPE_3G277800, PRUPE_3G277300, PRUPE_3G278100, PRUPE_3G277600, PRUPE_2G105800, PRUPE_2G135100, PRUPE_2G204500, PRUPE_2G204300, PRUPE_1G198800, PRUPE_5G133500, PRUPE_5G133600, PRUPE_7G188500, PRUPE_6G031500, PRUPE_5G068200
Zinc-dependent metalloprotease, and Cucumisin-like catalytic domain: PRUPE_8G086300, PRUPE_5G042000, PRUPE_4G001800, PRUPE_3G278000, PRUPE_3G277900, PRUPE_3G277800, PRUPE_3G277300, PRUPE_3G278100, PRUPE_3G277600, PRUPE_2G105800, PRUPE_2G135100, PRUPE_2G204300, PRUPE_5G133500, PRUPE_5G133600, PRUPE_7G188500, PRUPE_6G031500, PRUPE_5G068200
Zinc-dependent metalloprotease, and Serpin superfamily, domain 1: PRUPE_8G086300, PRUPE_5G042000, PRUPE_4G001800, PRUPE_3G278000, PRUPE_3G277900, PRUPE_3G277800, PRUPE_3G278100, PRUPE_2G105800, PRUPE_2G135100, PRUPE_2G204300, PRUPE_5G133600
Zinc-dependent metalloprotease, and Serpin superfamily, domain 1: PRUPE_5G042000, PRUPE_4G001800, PRUPE_3G277900, PRUPE_3G278100, PRUPE_2G135100
Degradation of the extracellular matrix, and PA domain superfamily: PRUPE_6G002300, PRUPE_3G277700, PRUPE_4G218600, PRUPE_3G147300, PRUPE_3G250900, PRUPE_3G193800, PRUPE_4G218500
Mixed, incl. Metallocarboxypeptidase activity, and Glucose/Sorbosone dehydrogenase: PRUPE_8G040700, PRUPE_7G088100, PRUPE_7G129800, PRUPE_6G241400, PRUPE_6G339400, PRUPE_6G360500, PRUPE_5G028100, PRUPE_5G038800, PRUPE_5G085400, PRUPE_5G095100, PRUPE_5G184100, PRUPE_2G029500, PRUPE_2G219200, PRUPE_2G254700, PRUPE_2G329000, PRUPE_8G040900, PRUPE_8G107300, PRUPE_7G163700, PRUPE_3G273500, PRUPE_1G354500
Mixed, incl. PWWP domain, and Oxygen binding: PRUPE_6G241400, PRUPE_6G360500, PRUPE_5G028100, PRUPE_5G038800, PRUPE_5G184100, PRUPE_2G029500, PRUPE_2G219200, PRUPE_2G329000, PRUPE_8G107300, PRUPE_7G163700
Calmodulin binding protein PICBP-like, and PWWP domain: PRUPE_6G241400, PRUPE_5G028100, PRUPE_2G029500, PRUPE_2G219200, PRUPE_2G329000
Mixed, incl. Oxygen binding, and Glucose/Sorbosone dehydrogenase: PRUPE_6G360500, PRUPE_5G038800, PRUPE_5G184100, PRUPE_8G107300, PRUPE_7G163700
Metallocarboxypeptidase activity, and Zn_pept: PRUPE_8G040700, PRUPE_7G088100, PRUPE_5G085400, PRUPE_2G254700, PRUPE_8G040900, PRUPE_1G354500
NPC1-like, and Peptidase family M50: PRUPE_8G178600, PRUPE_5G011100, PRUPE_4G123400, PRUPE_1G074400, PRUPE_7G232300
E3 ubiquitin-protein ligase RING1-like, and Zinc finger, RING-type: PRUPE_8G048800, PRUPE_8G211400, PRUPE_8G263800, PRUPE_7G256200, PRUPE_6G071800, PRUPE_6G077000, PRUPE_6G077100, PRUPE_6G084800, PRUPE_6G195100, PRUPE_6G252800, PRUPE_6G252700, PRUPE_6G252900, PRUPE_6G293100, PRUPE_5G083100, PRUPE_5G083200, PRUPE_5G124100, PRUPE_5G082700, PRUPE_5G189000, PRUPE_4G182600, PRUPE_4G204800, PRUPE_4G213600, PRUPE_2G025300, PRUPE_2G098800, PRUPE_2G113400, PRUPE_2G117000, PRUPE_2G096400, PRUPE_2G233100, PRUPE_2G238300, PRUPE_1G270100, PRUPE_7G185500, PRUPE_6G053600, PRUPE_5G137000, PRUPE_7G173200, PRUPE_5G176800, PRUPE_5G033900, PRUPE_7G203000, PRUPE_5G082800, PRUPE_6G258400, PRUPE_3G282900, PRUPE_5G137200, PRUPE_5G006700, PRUPE_5G175600, PRUPE_2G154700, PRUPE_1G270300, PRUPE_1G495200
E3 ubiquitin-protein ligase RING1-like, and Zinc finger, RING-type: PRUPE_8G048800, PRUPE_8G211400, PRUPE_8G263800, PRUPE_7G256200, PRUPE_6G071800, PRUPE_6G077000, PRUPE_6G077100, PRUPE_6G084800, PRUPE_6G195100, PRUPE_6G252800, PRUPE_6G252700, PRUPE_6G252900, PRUPE_6G293100, PRUPE_5G083100, PRUPE_5G083200, PRUPE_5G124100, PRUPE_5G082700, PRUPE_4G182600, PRUPE_4G204800, PRUPE_4G213600, PRUPE_2G025300, PRUPE_2G098800, PRUPE_2G096400, PRUPE_2G233100, PRUPE_2G238300, PRUPE_7G185500, PRUPE_6G053600, PRUPE_7G173200, PRUPE_5G176800, PRUPE_5G033900, PRUPE_7G203000, PRUPE_5G082800, PRUPE_6G258400, PRUPE_5G137200, PRUPE_5G006700, PRUPE_5G175600, PRUPE_2G154700, PRUPE_1G270300, PRUPE_1G495200
E3 ubiquitin-protein ligase RING1-like, and Zinc finger, RING-type: PRUPE_8G048800, PRUPE_7G256200, PRUPE_6G071800, PRUPE_6G077000, PRUPE_6G077100, PRUPE_6G084800, PRUPE_6G252800, PRUPE_6G252700, PRUPE_6G252900, PRUPE_5G083100, PRUPE_5G083200, PRUPE_5G124100, PRUPE_4G182600, PRUPE_4G213600, PRUPE_2G025300, PRUPE_2G096400, PRUPE_2G233100, PRUPE_7G185500, PRUPE_6G053600, PRUPE_7G173200, PRUPE_7G203000, PRUPE_5G082800, PRUPE_5G137200, PRUPE_5G006700, PRUPE_5G175600, PRUPE_1G270300, PRUPE_1G495200
Mixed, incl. E3 ubiquitin-protein ligase RING1-like, and Vacuolar sorting protein 39/Transforming growth factor beta receptor-associated domain 2: PRUPE_8G048800, PRUPE_7G256200, PRUPE_6G071800, PRUPE_6G077000, PRUPE_6G077100, PRUPE_6G252900, PRUPE_5G083200, PRUPE_4G182600, PRUPE_7G185500, PRUPE_6G053600, PRUPE_7G173200, PRUPE_7G203000, PRUPE_5G082800, PRUPE_5G137200, PRUPE_5G006700, PRUPE_5G175600, PRUPE_1G270300, PRUPE_1G495200
Mixed, incl. E3 ubiquitin-protein ligase RING1-like, and RING-H2 finger protein ATL10/ATL75-79-like: PRUPE_7G256200, PRUPE_5G083200, PRUPE_4G182600, PRUPE_7G203000, PRUPE_5G137200, PRUPE_1G495200
Mixed, incl. Vacuolar sorting protein 39/Transforming growth factor beta receptor-associated domain 2, and E3 ubiquitin-protein ligase RING1-like: PRUPE_6G077000, PRUPE_6G252900, PRUPE_7G173200, PRUPE_5G006700, PRUPE_1G270300
E3 ubiquitin-protein ligase RING1-like, and Ubiquitin protein ligase activity: PRUPE_6G084800, PRUPE_6G252800, PRUPE_6G252700, PRUPE_2G025300, PRUPE_2G096400
Mixed, incl. RING-H2 finger protein ATL1/ATL16-like, and Domain of unknown function DUF1117: PRUPE_6G195100, PRUPE_6G293100, PRUPE_5G082700, PRUPE_2G098800, PRUPE_2G238300, PRUPE_5G176800, PRUPE_5G033900
Mixed, incl. RING-H2 finger protein ATL1/ATL16-like, and RING-H2 finger protein ATL20-22-like: PRUPE_8G005000, PRUPE_8G066400, PRUPE_8G225200, PRUPE_8G267300, PRUPE_6G085400, PRUPE_5G119000, PRUPE_5G211100, PRUPE_3G281500, PRUPE_3G288800, PRUPE_7G090500, PRUPE_5G119700, PRUPE_6G148500, PRUPE_3G125000, PRUPE_3G246300, PRUPE_5G225100, PRUPE_4G244600, PRUPE_1G138000, PRUPE_1G275700
Mixed, incl. Protein storage vacuole membrane, and N,N-dimethylaniline monooxygenase activity: PRUPE_8G005000, PRUPE_8G267300, PRUPE_6G085400, PRUPE_5G211100, PRUPE_3G288800, PRUPE_7G090500, PRUPE_6G148500, PRUPE_3G125000, PRUPE_3G246300, PRUPE_1G138000
Microgametogenesis, and Ubiquitin protein ligase activity: PRUPE_3G288800, PRUPE_7G090500, PRUPE_6G148500, PRUPE_3G125000, PRUPE_3G246300
Mixed, incl. E3 ubiquitin-protein ligase MBR1/2-like, and RING-H2 finger protein ATL1/ATL16-like: PRUPE_8G225200, PRUPE_5G119000, PRUPE_3G281500, PRUPE_5G225100, PRUPE_1G275700
Mixed, incl. Zinc finger, RING-H2-type, and RING-H2 finger protein ATL1/ATL16-like: PRUPE_7G220800, PRUPE_6G174700, PRUPE_1G052200, PRUPE_7G058900, PRUPE_1G360300, PRUPE_1G037600
Ion transport by P-type ATPases, and Calcium/proton exchanger CAX-like: PRUPE_8G012900, PRUPE_8G055100, PRUPE_8G234200, PRUPE_7G054300, PRUPE_7G054400, PRUPE_6G057700, PRUPE_6G110000, PRUPE_6G122000, PRUPE_6G194600, PRUPE_6G221800, PRUPE_6G277000, PRUPE_6G276800, PRUPE_5G008300, PRUPE_5G179000, PRUPE_4G056200, PRUPE_4G084400, PRUPE_3G014200, PRUPE_3G018900, PRUPE_3G046100, PRUPE_3G168500, PRUPE_3G192400, PRUPE_3G217900, PRUPE_3G200900, PRUPE_1G072600, PRUPE_1G263700, PRUPE_1G343000, PRUPE_1G391300, PRUPE_1G421100, PRUPE_1G560300, PRUPE_3G133300, PRUPE_7G138000, PRUPE_7G054200, PRUPE_6G246300, PRUPE_5G054000, PRUPE_5G024400, PRUPE_7G066100, PRUPE_4G128200, PRUPE_4G105900, PRUPE_5G214200, PRUPE_2G185100, PRUPE_2G031800, PRUPE_4G007300, PRUPE_3G032800, PRUPE_2G193300, PRUPE_1G560200, PRUPE_2G195900, PRUPE_1G023500, PRUPE_1G423500, PRUPE_1G023400, PRUPE_1G023300, PRUPE_1G023100, PRUPE_1G323200, PRUPE_2G086400, PRUPE_1G465500, PRUPE_1G023200
Ion transport by P-type ATPases, and Calcium/proton exchanger CAX-like: PRUPE_8G012900, PRUPE_8G234200, PRUPE_7G054300, PRUPE_7G054400, PRUPE_6G057700, PRUPE_6G110000, PRUPE_6G122000, PRUPE_6G194600, PRUPE_6G221800, PRUPE_6G277000, PRUPE_6G276800, PRUPE_5G008300, PRUPE_5G179000, PRUPE_4G056200, PRUPE_4G084400, PRUPE_3G014200, PRUPE_3G018900, PRUPE_3G046100, PRUPE_3G168500, PRUPE_3G192400, PRUPE_3G217900, PRUPE_3G200900, PRUPE_1G072600, PRUPE_1G263700, PRUPE_1G343000, PRUPE_1G421100, PRUPE_3G133300, PRUPE_7G054200, PRUPE_6G246300, PRUPE_5G054000, PRUPE_5G024400, PRUPE_4G128200, PRUPE_4G105900, PRUPE_5G214200, PRUPE_2G031800, PRUPE_4G007300, PRUPE_3G032800, PRUPE_2G193300, PRUPE_1G560200, PRUPE_2G195900, PRUPE_1G023500, PRUPE_1G423500, PRUPE_1G023400, PRUPE_1G023300, PRUPE_1G023100, PRUPE_2G086400, PRUPE_1G465500, PRUPE_1G023200
Cation transporting ATPase, C-terminus, and ATPase-coupled intramembrane lipid transporter activity: PRUPE_8G012900, PRUPE_8G234200, PRUPE_7G054300, PRUPE_7G054400, PRUPE_6G110000, PRUPE_6G122000, PRUPE_6G194600, PRUPE_6G221800, PRUPE_5G008300, PRUPE_4G056200, PRUPE_4G084400, PRUPE_3G014200, PRUPE_3G018900, PRUPE_3G046100, PRUPE_3G217900, PRUPE_3G200900, PRUPE_1G072600, PRUPE_1G263700, PRUPE_1G343000, PRUPE_1G421100, PRUPE_3G133300, PRUPE_7G054200, PRUPE_6G246300, PRUPE_5G054000, PRUPE_4G128200, PRUPE_4G105900, PRUPE_5G214200, PRUPE_4G007300, PRUPE_3G032800, PRUPE_2G193300, PRUPE_1G560200, PRUPE_1G423500, PRUPE_1G023400, PRUPE_1G023300, PRUPE_1G023100, PRUPE_2G086400, PRUPE_1G465500, PRUPE_1G023200
Cation transporting ATPase, C-terminus, and Inositol oxygenase: PRUPE_8G234200, PRUPE_7G054300, PRUPE_7G054400, PRUPE_6G122000, PRUPE_6G194600, PRUPE_6G221800, PRUPE_5G008300, PRUPE_4G056200, PRUPE_3G018900, PRUPE_3G217900, PRUPE_3G200900, PRUPE_1G072600, PRUPE_1G343000, PRUPE_1G421100, PRUPE_7G054200, PRUPE_6G246300, PRUPE_5G054000, PRUPE_4G007300, PRUPE_2G193300, PRUPE_1G560200, PRUPE_1G423500, PRUPE_1G023400, PRUPE_1G023300, PRUPE_1G023100, PRUPE_2G086400, PRUPE_1G465500, PRUPE_1G023200
Cation transporting ATPase, C-terminus, and Inositol oxygenase: PRUPE_8G234200, PRUPE_7G054300, PRUPE_7G054400, PRUPE_6G122000, PRUPE_6G194600, PRUPE_6G221800, PRUPE_5G008300, PRUPE_3G018900, PRUPE_3G217900, PRUPE_3G200900, PRUPE_1G072600, PRUPE_1G343000, PRUPE_1G421100, PRUPE_7G054200, PRUPE_6G246300, PRUPE_5G054000, PRUPE_4G007300, PRUPE_1G423500, PRUPE_1G023300, PRUPE_1G023100, PRUPE_1G465500, PRUPE_1G023200
P-type ATPase, subfamily IIB, and Inositol oxygenase: PRUPE_8G234200, PRUPE_7G054300, PRUPE_6G122000, PRUPE_6G221800, PRUPE_5G008300, PRUPE_3G018900, PRUPE_3G217900, PRUPE_1G072600, PRUPE_1G343000, PRUPE_1G421100, PRUPE_5G054000, PRUPE_4G007300, PRUPE_1G423500, PRUPE_1G023300, PRUPE_1G023100, PRUPE_1G465500, PRUPE_1G023200
P-type ATPase, subfamily IIB, and Inositol oxygenase: PRUPE_7G054300, PRUPE_6G122000, PRUPE_6G221800, PRUPE_1G343000, PRUPE_1G421100, PRUPE_5G054000, PRUPE_4G007300, PRUPE_1G423500, PRUPE_1G023100, PRUPE_1G465500
Cation transporting ATPase, C-terminus, and Inositol oxygenase: PRUPE_7G054300, PRUPE_6G122000, PRUPE_1G343000, PRUPE_1G421100, PRUPE_4G007300
Cation transporting ATPase, C-terminus: PRUPE_7G054400, PRUPE_6G194600, PRUPE_3G200900, PRUPE_7G054200, PRUPE_6G246300
ATPase-coupled intramembrane lipid transporter activity, and CDC50/LEM3 family: PRUPE_8G012900, PRUPE_6G110000, PRUPE_4G084400, PRUPE_3G014200, PRUPE_3G046100, PRUPE_1G263700, PRUPE_3G133300, PRUPE_4G128200, PRUPE_4G105900, PRUPE_5G214200, PRUPE_3G032800
CDC50/LEM3 family, and P-type ATPase, C-terminal: PRUPE_4G084400, PRUPE_3G014200, PRUPE_1G263700, PRUPE_3G133300, PRUPE_4G128200, PRUPE_5G214200
